Protein lipoylation via endogenous pathway in Nitrincola lacisaponensis

Class: Protein modification. Proteins placed by automatic annotation (unreviewed entries).

Sub-pathway: protein N(6)-(lipoyl)lysine from octanoyl-[acyl-carrier-protein]
Step 1 of 2: lipoyl(octanoyl) transferase (EC 2.3.1.181). Genes: lipB (ADINL_0967, A0A063Y5E2)
  octanoyl-[ACP] + L-lysyl-[protein] = N(6)-octanoyl-L-lysyl-[protein] + holo-[ACP] + H(+) [RHEA:17665]
